# Butanoate metabolism - Cyclobacterium marinum
KEGG pathway cmr00650
Organism: Cyclobacterium marinum (Prokaryotes > Bacteria > Bacteroidota > Cyclobacterium)
Derived from the reference map by orthology, which does not show that the pathway is active here.
Class: Metabolism > Carbohydrate metabolism

[Reactions]
Acetyl-CoA <=> Acetoacetyl-CoA. 2 Acetyl-CoA <=> CoA + Acetoacetyl-CoA (R00238, EC 2.3.1.9). Catalysed by acetyl-CoA C-acetyltransferase: Cycma_2693.
Acetoacetate <=> Acetoacetyl-CoA. Succinyl-CoA + Acetoacetate <=> Succinate + Acetoacetyl-CoA (R00410, EC 2.8.3.5). Catalysed by 3-oxoacid CoA-transferase subunit A: Cycma_4872; 3-oxoacid CoA-transferase subunit B: Cycma_4873.
Succinate <=> Fumarate. Quinone + Succinate <=> Hydroquinone + Fumarate (R02164, EC 1.3.5.1). Catalysed by succinate dehydrogenase flavoprotein subunit: Cycma_0904, Cycma_2719; succinate dehydrogenase iron-sulfur subunit: Cycma_0903, Cycma_2718; succinate dehydrogenase cytochrome b subunit: Cycma_0905.
Pyruvate => (S)-2-Acetolactate. (S)-2-Acetolactate + CO2 <=> 2 Pyruvate (R00226, EC 2.2.1.6). Catalysed by acetolactate synthase I/II/III large subunit: Cycma_2376, Cycma_4854; acetolactate synthase I/III small subunit: Cycma_2377.
Pyruvate => Acetyl-CoA. 2 Reduced ferredoxin + Acetyl-CoA + CO2 + 2 H+ <=> 2 Oxidized ferredoxin + Pyruvate + CoA (R01196, EC 1.2.7.1, 1.2.7.11). Catalysed by 2-oxoglutarate/2-oxoacid ferredoxin oxidoreductase subunit alpha: Cycma_0109; 2-oxoglutarate/2-oxoacid ferredoxin oxidoreductase subunit beta: Cycma_0110; pyruvate-ferredoxin/flavodoxin oxidoreductase: Cycma_4552.
Crotonoyl-CoA <=> (S)-3-Hydroxybutanoyl-CoA. (S)-3-Hydroxybutanoyl-CoA <=> Crotonoyl-CoA + H2O (R03026, EC 4.2.1.150). Catalysed by short-chain-enoyl-CoA hydratase: Cycma_0446.
(S)-3-Hydroxybutanoyl-CoA <=> Acetoacetyl-CoA. (S)-3-Hydroxybutanoyl-CoA + NAD+ <=> Acetoacetyl-CoA + NADH + H+ (R01975, EC 1.1.1.35). Catalysed by 3-hydroxyacyl-CoA dehydrogenase: Cycma_1806.
(S)-3-Hydroxybutanoyl-CoA <=> Acetoacetyl-CoA. (S)-3-Hydroxybutanoyl-CoA + NADP+ <=> Acetoacetyl-CoA + NADPH + H+ (R01976, EC 1.1.1.157). Catalysed by 3-hydroxybutyryl-CoA dehydrogenase: Cycma_0132, Cycma_4052.

[Other genes on the map]
Cycma_4102: Alcohol dehydrogenase zinc-binding domain protein [K28749; EC 1.1.1.389]
